L-valine degradation in Sphingomonas paeninsulae

Class: Amino-acid degradation. Proteins placed by automatic annotation (unreviewed entries).

Member: 3-hydroxyisobutyrate dehydrogenase (EC 1.1.1.31). Genes: mmsB (D3Y57_01540, A0A494T7D9)
  3-hydroxy-2-methylpropanoate + NAD(+) = 2-methyl-3-oxopropanoate + NADH + H(+) [RHEA:17681]
